# Xylene degradation - Burkholderia seminalis
KEGG pathway bsem00622
Organism: Burkholderia seminalis (Prokaryotes > Bacteria > Betaproteobacteria > Burkholderia)
Genes are placed on KEGG's reference pathway by orthology. The organism may not use every step.
Class: Metabolism > Xenobiotics biodegradation and metabolism

Benzoate degradation, benzoate => catechol / methylbenzoate => methylcatechol (module M00551, complete in this genome):
Step 1: Benzoate => (1R,6S)-1,6-Dihydroxycyclohexa-2,4-diene-1-carboxylate. Benzoate + NADH + H+ + Oxygen <=> (1R,6S)-1,6-Dihydroxycyclohexa-2,4-diene-1-carboxylate + NAD+ (R05621, EC 1.14.12.10). Catalysed by benzoate/toluate 1,2-dioxygenase subunit alpha: WJ12_16760; benzoate/toluate 1,2-dioxygenase subunit beta: WJ12_16755; benzoate/toluate 1,2-dioxygenase reductase component: WJ12_16750.
Step 2: (1R,6S)-1,6-Dihydroxycyclohexa-2,4-diene-1-carboxylate => Catechol. (1R,6S)-1,6-Dihydroxycyclohexa-2,4-diene-1-carboxylate + NAD+ <=> Catechol + NADH + CO2 + H+ (R00813, EC 1.3.1.25). Catalysed by dihydroxycyclohexadiene carboxylate dehydrogenase: benD (WJ12_16745).
Step 3: New starting compound: Toluate => cis-1,2-Dihydroxy-4-methylcyclohexa-3,5-diene-1-carboxylate. Toluate + Oxygen + NADH + H+ <=> cis-1,2-Dihydroxy-4-methylcyclohexa-3,5-diene-1-carboxylate + NAD+ (R05290, EC 1.14.12.-). Catalysed by benzoate/toluate 1,2-dioxygenase subunit alpha: WJ12_16760; benzoate/toluate 1,2-dioxygenase subunit beta: WJ12_16755; benzoate/toluate 1,2-dioxygenase reductase component: WJ12_16750.
Step 4: cis-1,2-Dihydroxy-4-methylcyclohexa-3,5-diene-1-carboxylate => 4-Methylcatechol. cis-1,2-Dihydroxy-4-methylcyclohexa-3,5-diene-1-carboxylate + NAD+ <=> 4-Methylcatechol + CO2 + NADH + H+ (R05292, EC 1.3.1.67). Catalysed by dihydroxycyclohexadiene carboxylate dehydrogenase: benD.
Step 5: New starting compound: o-Toluate => 1,2-Dihydroxy-6-methylcyclohexa-3,5-dienecarboxylate. o-Toluate + Oxygen + NADH + H+ <=> 1,2-Dihydroxy-6-methylcyclohexa-3,5-dienecarboxylate + NAD+ (R05428, EC 1.14.12.-). Catalysed by benzoate/toluate 1,2-dioxygenase subunit alpha: WJ12_16760; benzoate/toluate 1,2-dioxygenase subunit beta: WJ12_16755; benzoate/toluate 1,2-dioxygenase reductase component: WJ12_16750.
Step 6: 1,2-Dihydroxy-6-methylcyclohexa-3,5-dienecarboxylate => 2,3-Dihydroxytoluene. 1,2-Dihydroxy-6-methylcyclohexa-3,5-dienecarboxylate + NAD+ <=> 2,3-Dihydroxytoluene + NADH + CO2 + H+ (R05314, EC 1.3.1.68). Catalysed by dihydroxycyclohexadiene carboxylate dehydrogenase: benD.
Step 7: New starting compound: m-Methylbenzoate => 1,6-Dihydroxy-5-methylcyclohexa-2,4-dienecarboxylate. m-Methylbenzoate + NADH + Oxygen + H+ <=> 1,6-Dihydroxy-5-methylcyclohexa-2,4-dienecarboxylate + NAD+ (R05665, EC 1.14.12.-). Catalysed by benzoate/toluate 1,2-dioxygenase subunit alpha: WJ12_16760; benzoate/toluate 1,2-dioxygenase subunit beta: WJ12_16755; benzoate/toluate 1,2-dioxygenase reductase component: WJ12_16750.
Step 8: 1,6-Dihydroxy-5-methylcyclohexa-2,4-dienecarboxylate => 2,3-Dihydroxytoluene. 1,6-Dihydroxy-5-methylcyclohexa-2,4-dienecarboxylate + NAD+ <=> 2,3-Dihydroxytoluene + CO2 + NADH + H+ (R05309, EC 1.3.1.-). Catalysed by dihydroxycyclohexadiene carboxylate dehydrogenase: benD.

Xylene degradation, xylene => methylbenzoate (module M00537, partly present):
Step 1: p-Xylene => 4-Methylbenzyl alcohol. Reaction R05288. No gene is listed for this step.
Step 2: 4-Methylbenzyl alcohol => p-Tolualdehyde. 4-Methylbenzyl alcohol + NAD+ <=> p-Tolualdehyde + NADH + H+ (R05282, EC 1.1.1.90). Catalysed by aryl-alcohol dehydrogenase: WJ12_16795.
Step 3: p-Tolualdehyde => Toluate. p-Tolualdehyde + NADP+ + H2O <=> Toluate + NADPH + H+ (R05289, EC 1.2.1.28). Catalysed by benzaldehyde dehydrogenase (NAD): WJ12_29795, WJ12_16790.
Step 4: New starting compound: o-Xylene => 2-Methylbenzyl alcohol. Reaction R05442. No gene is listed for this step.
Step 5: 2-Methylbenzyl alcohol => 2-Methylbenzaldehyde. 2-Methylbenzyl alcohol + NAD+ <=> 2-Methylbenzaldehyde + NADH + H+ (R05348, EC 1.1.1.90). Catalysed by aryl-alcohol dehydrogenase: WJ12_16795.
Step 6: 2-Methylbenzaldehyde => o-Toluate. 2-Methylbenzaldehyde + NADP+ + H2O <=> o-Toluate + NADPH + H+ (R05663, EC 1.2.1.28). Catalysed by benzaldehyde dehydrogenase (NAD): WJ12_29795, WJ12_16790.
Step 7: New starting compound: m-Xylene => 3-Methylbenzyl alcohol. Reaction R05443. No gene is listed for this step.
Step 8: 3-Methylbenzyl alcohol => 3-Methylbenzaldehyde. 3-Methylbenzyl alcohol + NAD+ <=> 3-Methylbenzaldehyde + NADH + H+ (R05347, EC 1.1.1.90). Catalysed by aryl-alcohol dehydrogenase: WJ12_16795.
Step 9: 3-Methylbenzaldehyde => m-Methylbenzoate. 3-Methylbenzaldehyde + NADP+ + H2O <=> m-Methylbenzoate + NADPH + H+ (R05664, EC 1.2.1.28). Catalysed by benzaldehyde dehydrogenase (NAD): WJ12_29795, WJ12_16790.

Further reactions:
- 2-Hydroxy-2,4-pentadienoate => 4-Hydroxy-2-oxopentanoate. 2-Hydroxy-2,4-pentadienoate + H2O <=> 4-Hydroxy-2-oxopentanoate (R02601, EC 4.2.1.80). Catalysed by 2-keto-4-pentenoate hydratase: WJ12_26050.
- 4-Hydroxy-2-oxopentanoate => Pyruvate + Acetaldehyde. Acetaldehyde + Pyruvate <=> 4-Hydroxy-2-oxopentanoate (R00750, EC 4.1.3.39). Catalysed by 4-hydroxy 2-oxovalerate aldolase: WJ12_26060.
- Acetaldehyde <=> Acetyl-CoA. Acetaldehyde + CoA + NAD+ <=> Acetyl-CoA + NADH + H+ (R00228, EC 1.2.1.10). Catalysed by acetaldehyde dehydrogenase: WJ12_26055.
- 4-Methylcatechol => 2-Hydroxy-5-methyl-cis,cis-muconic semialdehyde. 4-Methylcatechol + Oxygen <=> 2-Hydroxy-5-methyl-cis,cis-muconic semialdehyde (R05295, EC 1.13.11.2). Catalysed by catechol 2,3-dioxygenase: WJ12_20035.
- 2-Hydroxy-5-methyl-cis,cis-muconate <=> 2-Oxo-5-methyl-cis-muconate (R05389, EC 5.3.2.6). Catalysed by 4-oxalocrotonate tautomerase: WJ12_29250, WJ12_23200, WJ12_24405.
- Toluate => cis-1,2-Dihydroxy-4-methylcyclohexa-3,5-diene-1-carboxylate. Toluate + Oxygen + NADPH + H+ <=> cis-1,2-Dihydroxy-4-methylcyclohexa-3,5-diene-1-carboxylate + NADP+ (R05291, EC 1.14.12.-). Catalysed by benzoate/toluate 1,2-dioxygenase subunit alpha: WJ12_16760; benzoate/toluate 1,2-dioxygenase subunit beta: WJ12_16755; benzoate/toluate 1,2-dioxygenase reductase component: WJ12_16750.
- cis-1,2-Dihydroxy-4-methylcyclohexa-3,5-diene-1-carboxylate => 4-Methylcatechol. cis-1,2-Dihydroxy-4-methylcyclohexa-3,5-diene-1-carboxylate + NADP+ <=> 4-Methylcatechol + CO2 + NADPH + H+ (R05293, EC 1.3.1.67). Catalysed by dihydroxycyclohexadiene carboxylate dehydrogenase: benD.
- 2,3-Dihydroxytoluene => 2-Hydroxy-6-keto-2,4-heptadienoate. 2,3-Dihydroxytoluene + Oxygen <=> 2-Hydroxy-6-keto-2,4-heptadienoate (R04089, EC 1.13.11.2). Catalysed by catechol 2,3-dioxygenase: WJ12_20035.

Modules complete in this genome:
- Benzoate degradation, benzoate => catechol / methylbenzoate => methylcatechol (M00551)
